Acetyl-CoA biosynthesis in Niallia nealsonii

Class: Metabolic intermediate biosynthesis. Proteins placed by automatic annotation (unreviewed entries).

Sub-pathway: acetyl-CoA from acetate
Step 1 of 2: acetate kinase (EC 2.7.2.1). Genes: ackA (CWS01_03675, A0A2N0Z656)
  acetate + ATP = acetyl phosphate + ADP [RHEA:11352]
